UDP-N-acetyl-alpha-D-glucosamine biosynthesis in Tessaracoccus flavescens

Class: Nucleotide-sugar biosynthesis. Proteins placed by automatic annotation (unreviewed entries).

Sub-pathway: UDP-N-acetyl-alpha-D-glucosamine from N-acetyl-alpha-D-glucosamine 1-phosphate
Step 1 of 1: UDP-N-acetylglucosamine diphosphorylase (EC 2.7.7.23); glucosamine-1-phosphate N-acetyltransferase (EC 2.3.1.157). Genes: glmU (BW733_11740, A0A1Q2CZ56)
  N-acetyl-alpha-D-glucosamine 1-phosphate + UTP + H(+) = UDP-N-acetyl-alpha-D-glucosamine + diphosphate [RHEA:13509]
  alpha-D-glucosamine 1-phosphate + acetyl-CoA = N-acetyl-alpha-D-glucosamine 1-phosphate + CoA + H(+) [RHEA:13725]
